Organism: Phytohabitans flavus. Proteins placed by automatic annotation (unreviewed entries).

Member: glycine hydroxymethyltransferase (EC 2.1.2.1). Genes: glyA (Pflav_085000, A0A6F8Y7Q1)
  (6R)-5,10-methylene-5,6,7,8-tetrahydrofolate + glycine + H2O = (6S)-5,6,7,8-tetrahydrofolate + L-serine [RHEA:15481]
Member: methylenetetrahydrofolate reductase (NADH) (EC 1.5.1.54); methylenetetrahydrofolate reductase [NAD(P)H] (EC 1.5.1.20). Genes: Pflav_030520 (A0A6F8XS17), Pflav_090290 (A0A6F8Y9B1)
  (6S)-5-methyl-5,6,7,8-tetrahydrofolate + NAD(+) = (6R)-5,10-methylene-5,6,7,8-tetrahydrofolate + NADH + H(+) [RHEA:19821]
Member: methenyltetrahydrofolate cyclohydrolase (EC 3.5.4.9); methylenetetrahydrofolate dehydrogenase (NADP(+)) (EC 1.5.1.5). Genes: folD_1 (Pflav_021150, A0A6F8XPF2), folD_2 (Pflav_079120, A0A6F8Y5V9)
  (6R)-5,10-methenyltetrahydrofolate + H2O = (6R)-10-formyltetrahydrofolate + H(+) [RHEA:23700]
  (6R)-5,10-methylene-5,6,7,8-tetrahydrofolate + NADP(+) = (6R)-5,10-methenyltetrahydrofolate + NADPH [RHEA:22812]
Other members. Genes: metF-2 (Pflav_021240, A0A6F8XPF3)

Pathway: tetrahydrofolate interconversion (one-carbon metabolism) in Phytohabitans flavus.
